Organism: Streptomyces dangxiongensis. Proteins placed by automatic annotation (unreviewed entries).

Other members. Genes: D9753_22550 (A0A3G2JFM3), D9753_18405 (A0A3G2JIT0)

Pathway: mycobactin biosynthesis (siderophore biosynthesis) in Streptomyces dangxiongensis.
